Organism: Gloeomargarita lithophora Alchichica-D10. Proteins placed by automatic annotation (unreviewed entries).

Sub-pathway: heme O from protoheme
Step 1 of 1: heme o synthase (EC 2.5.1.141). Genes: cyoE (GlitD10_1620, A0A1J0ADF4)
  heme b + (2E,6E)-farnesyl diphosphate + H2O = Fe(II)-heme o + diphosphate [RHEA:28070]

Pathway: heme O biosynthesis (porphyrin-containing compound metabolism) in Gloeomargarita lithophora Alchichica-D10.
